A KEGG organism pathway
Organism: Candidatus Protochlamydia amoebophila (Prokaryotes > Bacteria > Chlamydiota > Protochlamydia)
Projected from a reference pathway through KEGG orthologs, so not all of it need apply to this organism.

Genes
* PC_RS07930: unnamed protein product [K01626; EC 2.5.1.54]
* PC_RS05020: unnamed protein product [K11752; EC 3.5.4.26, 1.1.1.193]
* PC_RS02645: unnamed protein product [K18139]
* PC_RS07200: unnamed protein product [K15580]
* PC_RS07205: unnamed protein product [K15581]
* PC_RS07210: unnamed protein product [K15582]
* PC_RS07215: unnamed protein product [K15583]
* PC_RS07220: unnamed protein product [K10823]
* PC_RS00500: unnamed protein product [K02035]
* PC_RS00495: unnamed protein product [K02033]
* PC_RS00490: unnamed protein product [K02034]
* PC_RS00470: unnamed protein product [K02031]
* PC_RS05210: unnamed protein product [K03217]
* PC_RS01220: unnamed protein product [K12257]
* PC_RS02865: unnamed protein product [K03073]
* PC_RS03860: unnamed protein product [K03075]
* PC_RS02100: unnamed protein product [K03076]
* PC_RS07390: unnamed protein product [K03210]
* PC_RS00720: unnamed protein product [K03070; EC 7.4.2.8]
* PC_RS06250: unnamed protein product [K03110]
* PC_RS03140: unnamed protein product [K03106; EC 3.6.5.4]

Name of this pathway: Quorum sensing - Candidatus Protochlamydia amoebophila
KEGG pathway pcu02024
Class: Cellular Processes > Cellular community - prokaryotes
